Transport, extracellular in Actinomyces urinae Marseille P2225
Subsystem of EMBL GEMs Actinomyces urinae Marseille P2225, a genome-scale metabolic model of Actinomyces urinae Marseille P2225. It holds 28 reactions and 19 genes.
The model file names no subsystems; reactions are grouped by the subsystem or pathway that their identifiers have in BiGG, VMH, KEGG or MetaCyc, so a group may be only a fragment of its pathway.

- Acetaldehyde [extracellular space] <-> Acetaldehyde [cytosol]. Acetaldehyde reversible transport, spontaneous (no gene).
- L-Alanine [extracellular space] + H+ [extracellular space] <-> L-Alanine [cytosol] + H+ [cytosol]. L alanine reversible transport via proton symport, encoded by WP_072340298.1.
- D Arabinose [extracellular space] <-> D Arabinose [cytosol]. D arabinose reversible transport, no gene assigned.
- Benzoate [extracellular space] <-> Benzoate [cytosol]. Benzoate transport (diffusion), spontaneous (no gene).
- Choline [extracellular space] + H+ [extracellular space] <-> Choline [cytosol] + H+ [cytosol]. Choline transport via proton symport, encoded by WP_083431722.1.
- CO2 [extracellular space] <-> CO2 [cytosol]. CO2 transporter via diffusion, spontaneous (no gene).
- ATP [cytosol] + H2O [cytosol] + Meso-2,6-Diaminoheptanedioate [extracellular space] -> Meso-2,6-Diaminoheptanedioate [cytosol] + ADP [cytosol] + H+ [cytosol] + Phosphate [cytosol]. M-diaminopimelic acid ABC transport, no gene assigned.
- H+ [extracellular space] + D-Lactate [extracellular space] <-> H+ [cytosol] + D-Lactate [cytosol]. D lactate transport via proton symport, encoded by WP_072341682.1.
- ATP [cytosol] + H2O [cytosol] + Deoxyribose [extracellular space] -> ADP [cytosol] + H+ [cytosol] + Phosphate [cytosol] + Deoxyribose [cytosol]. Deoxyribose transport via ABC system, no gene assigned.
- Ethanolamine [extracellular space] <-> Ethanolamine [cytosol]. Ethanolamine transport via diffusion  extracellular, no gene assigned.
- Glycolate [extracellular space] + H+ [extracellular space] <-> Glycolate [cytosol] + H+ [cytosol]. Glycolate transport via proton symport, reversible, encoded by WP_072341682.1.
- Guanine [extracellular space] + H+ [extracellular space] -> Guanine [cytosol] + H+ [cytosol]. Guanine reversible transport via proton symport, encoded by WP_072344508.1.
- H2O [extracellular space] <-> H2O [cytosol]. H2O transport via diffusion, spontaneous (no gene).
- Hydrogen sulfide [extracellular space] <-> Hydrogen sulfide [cytosol]. H2St, spontaneous (no gene).
- H+ [extracellular space] + Hypoxanthine [extracellular space] -> H+ [cytosol] + Hypoxanthine [cytosol]. Hypoxanthine reversible transport via proton symport, encoded by WP_072344508.1.
- H+ [extracellular space] + Potassium [extracellular space] -> H+ [cytosol] + Potassium [cytosol]. Potassium reversible transport  via proton symport, encoded by WP_034507172.1 or (WP_034507172.1 and WP_072342980.1) or (WP_083431812.1 and WP_083431813.1).
- H+ [extracellular space] + L-Lactate [extracellular space] <-> H+ [cytosol] + L-Lactate [cytosol]. L lactate reversible transport via proton symport, encoded by WP_072341682.1.
- H+ [extracellular space] + L-Lysine [extracellular space] -> H+ [cytosol] + L-Lysine [cytosol]. L lysine reversible transport via proton symport, encoded by WP_072344910.1.
- ATP [cytosol] + H2O [cytosol] + Maltotetraose [extracellular space] -> ADP [cytosol] + H+ [cytosol] + Maltotetraose [cytosol] + Phosphate [cytosol]. Maltotetraose transport via ABC system (EC 3.6.3), encoded by WP_072344203.1 and WP_072344596.1 and WP_083431803.1.
- Sodium [cytosol] + H+ [extracellular space] -> H+ [cytosol] + Sodium [extracellular space]. Sodium proton antiporter  HNA is 11, encoded by WP_072343241.1 or WP_072343243.1 or WP_072343245.1.
- Ammonium [extracellular space] <-> Ammonium [cytosol]. Ammonia reversible transport, spontaneous (no gene).
- H2O [cytosol] + NMN [extracellular space] -> H+ [cytosol] + Nicotinamide [cytosol] + Alpha-D-Ribose 5-phosphate [cytosol]. NMN transport via NMN glycohydrolase (EC 3.2.2.14), no gene assigned.
- O2 [extracellular space] <-> O2 [cytosol]. O2 transport  diffusion, spontaneous (no gene).
- H+ [extracellular space] + Phosphate [extracellular space] <-> H+ [cytosol] + Phosphate [cytosol]. Phosphate reversible transport via symport, encoded by WP_072343108.1 or WP_072343557.1 or WP_072343943.1.
- H+ [extracellular space] + L-Proline [extracellular space] <-> H+ [cytosol] + L-Proline [cytosol]. L proline reversible transport via proton symport, encoded by WP_072344191.1.
- Ornithine [cytosol] + Putrescine [extracellular space] <-> Putrescine [cytosol] + Ornithine [extracellular space]. Putrescine/ornithine antiporter, no gene assigned.
- L Sorbose [extracellular space] <-> L Sorbose [cytosol]. L sorbose reversible transport, no gene assigned.
- H+ [extracellular space] + Thiamin [extracellular space] -> H+ [cytosol] + Thiamin [cytosol]. Thiamine transport in via proton symport, no gene assigned.